Organism: Staphylococcus carnosus subsp. carnosus TM300. Proteins placed by automatic annotation (unreviewed entries).

Sub-pathway: chorismate from D-erythrose 4-phosphate and phosphoenolpyruvate
Step 5 of 7: shikimate kinase (EC 2.7.1.71). Genes: aroK (Sca_1162, B9DNN8)
  shikimate + ATP = 3-phosphoshikimate + ADP + H(+) [RHEA:13121]

Pathway: chorismate biosynthesis (metabolic intermediate biosynthesis) in Staphylococcus carnosus subsp. carnosus TM300.
